Threonine biosynthesis in Syntrophus aciditrophicus SB

Genome GCF_000013405.1 (Thermodesulfobacteriota); 1 of 3 orthologous groups present.

- ThrC, Threonine synthase (COG0498; EC 4.2.3.1): SYN_RS05030 (WP_202943592.1, 463 aa)
  O-phospho-L-homoserine + H2O = L-threonine + phosphate
Not found in this genome: ThrB (COG0083), SrkA (COG2334)
